MapMan bin: Protein homeostasis > ubiquitin-proteasome system > ubiquitin-fold protein conjugation > Cullin-based ubiquitylation complexes > SKP1-CUL1-FBX (SCF) E3 ubiquitin ligase complexes > F-BOX substrate adaptor activities > substrate adaptor (EDL)
Species: Quercus lobata
Database: MapMan bin assignment (PLAZA 5.0)
Identifier: 19.2.2.8.1.4.2
Parent bin: Protein homeostasis > ubiquitin-proteasome system > ubiquitin-fold protein conjugation > Cullin-based ubiquitylation complexes > SKP1-CUL1-FBX (SCF) E3 ubiquitin ligase complexes > F-BOX substrate adaptor activities

Genes assigned to this bin (2):
- LOC115975575 (EID1-like F-box protein 2)
- QL12p022505
